Carbohydrate-active enzymes of one genome, by CAZy family (locus or protein name [GenBank protein]).
Glycoside Hydrolases (GH) in 32 proteins; GlycosylTransferases (GT) in 21 proteins; Carbohydrate Esterases (CE) in 3 proteins; Carbohydrate-Binding Modules (CBM) in 14 proteins

GH1
  KOG77_002625 (LacG) [XQN65356.1]
  KOG77_006290 [XQN64018.1]
  KOG77_004585 [XQN65728.1]
GH2+CBM71+CBM71
  KOG77_000500 (BgaA) [XQN64954.1]
GH8
  KOG77_000240 [XQN64904.1]
GH13
  KOG77_000725 [XQN64997.1]
  KOG77_005925 [XQN63948.1]
GH20
  KOG77_007015 [XQN64161.1]
GH20+GH20
  KOG77_007720 (StrH) [XQN64286.1]
GH23
  KOG77_002450 [XQN65323.1]
GH25
  KOG77_002750 [XQN65381.1]
GH29
  KOG77_007040 [XQN65895.1]
  KOG77_009425 [XQN64582.1]
GH32
  KOG77_005330 [XQN65867.1]
GH35
  KOG77_007730 [XQN64288.1]
GH38
  KOG77_007025 [XQN64163.1]
GH70
  KOG77_004385 [XQN65690.1]
GH73
  KOG77_003215 [XQN65470.1]
GH77
  KOG77_008040 (MalQ) [XQN64347.1]
GH92
  KOG77_007035 [XQN64165.1]
GH95
  KOG77_009500 [XQN64597.1]
GH101+CBM32
  KOG77_005820 [XQN63927.1]
GH125
  KOG77_007030 [XQN64164.1]
GHnc
  KOG77_004165 [XQN65648.1]
GT1
  KOG77_006590 [XQN64078.1]
GT2
  KOG77_005870 [XQN63937.1]
  KOG77_006940 [XQN64146.1]
  KOG77_000790 [XQN65010.1]
  KOG77_000235 [XQN64903.1]
  KOG77_010835 [XQN64833.1]
GT4
  KOG77_002970 [XQN65423.1]
  KOG77_002965 [XQN65422.1]
  KOG77_005885 (Cps2T) [XQN63940.1]
  KOG77_005880 [XQN63939.1]
GT5
  KOG77_001720 (GlgA) [XQN65186.1]
GT28
  KOG77_004710 [XQN65753.1]
GT35
  KOG77_008045 (GlgP) [XQN64348.1]
GT51
  KOG77_008070 (Pbp1B) [XQN64353.1]
  KOG77_008500 (Pbp2A) [XQN64419.1]
  KOG77_005810 (Pbp1A) [XQN63925.1]
GT113
  KOG77_005850 [XQN63933.1]
GT119
  KOG77_003010 (FtsW) [XQN65431.1]
  KOG77_004400 [XQN65693.1]
GT121
  KOG77_010005 [XQN65909.1]
GT125
  KOG77_005865 [XQN63936.1]
CE4
  KOG77_004365 (PgdA) [XQN65686.1]
CE7
  KOG77_010490 [XQN64765.1]
CE9
  KOG77_008345 (NagA) [XQN64389.1]
CBM32+GH20+CBM32+GH84+CBM32+CBM32
  KOG77_005815 [XQN63926.1]
CBM32+GH85
  KOG77_009590 [XQN64615.1]
CBM34+GH13
  KOG77_002045 [XQN65248.1]
CBM40+GH33
  KOG77_010495 [XQN64766.1]
CBM41+CBM41+CBM48+GH13
  KOG77_006195 [XQN63999.1]
CBM41+CBM48+GH13
  KOG77_001695 (PulA) [XQN65181.1]
CBM48+GH13
  KOG77_001705 (GlgB) [XQN65183.1]
CBM50
  KOG77_006910 [XQN64140.1]
  KOG77_008320 [XQN64384.1]
  KOG77_005040 [XQN65816.1]

The entry described above is Streptococcus oralis E707.